# beta-Alanine metabolism - Thiomicrolovo zhangzhouensis
KEGG pathway tzh00410
Organism: Thiomicrolovo zhangzhouensis (Prokaryotes > Bacteria > Campylobacterota > Thiomicrolovo)
The steps and any description are KEGG's general ones. This genome's genes are matched to them by orthology.
Only part of this genome's gene assignments is listed here.
Class: Metabolism > Metabolism of other amino acids

Reactions:
  beta-Alanine => Pantothenate. ATP + (R)-Pantoate + beta-Alanine <=> AMP + Diphosphate + Pantothenate (R02473, EC 6.3.2.1). Catalysed by pantoate--beta-alanine ligase: panC (WCX18_02045).
  L-Aspartate => beta-Alanine. L-Aspartate <=> beta-Alanine + CO2 (R00489, EC 4.1.1.11). Catalysed by aspartate 1-decarboxylase: panD (WCX18_11865).
